Pathway: Biosynthesis of various siderophores - Pseudoalteromonas piratica
KEGG pathway pseo00975
Organism: Pseudoalteromonas piratica (Prokaryotes > Bacteria > other Gammaproteobacteria > Pseudoalteromonas)
Derived from the reference map by orthology, which does not show that the pathway is active here.
Class: Metabolism > Biosynthesis of other secondary metabolites

[Reactions]
* Cadaverine + FADH2 + Oxygen <=> N-Hydroxycadaverine + FAD + H2O (R13598, EC 1.14.13.-). Catalysed by putrescine/cadaverine/1,3-diaminopropane N-hydroxylase: OM33_21425.
